Organism: Lupinus albus
Source: MapMan bin assignment (PLAZA 5.0)

Genes assigned to this bin (1):
- Lalb_Chr22g0360531

MapMan bin: RNA processing > pre-mRNA splicing > U2-type-intron-specific major spliceosome > U4/U6 small nuclear ribonucleoprotein particle (snRNP) > protein factor (PRPF31)
Identifier: 16.2.1.3.3
Parent bin: RNA processing > pre-mRNA splicing > U2-type-intron-specific major spliceosome > U4/U6 small nuclear ribonucleoprotein particle (snRNP)
